Pathway: Galactose metabolism - Alterisphingorhabdus coralli
KEGG pathway acoa00052
Organism: Alterisphingorhabdus coralli (Prokaryotes > Bacteria > Alphaproteobacteria > Alterisphingorhabdus)
The steps and any description are KEGG's general ones. This genome's genes are matched to them by orthology.
Only part of this genome's gene assignments is listed here.
Class: Metabolism > Carbohydrate metabolism

UDP-Gal biosynthesis, Gal => UDP-Gal (module M00554, complete in this genome)
1. alpha-D-Galactose => alpha-D-Galactose 1-phosphate. ATP + alpha-D-Galactose <=> ADP + alpha-D-Galactose 1-phosphate (R01092, EC 2.7.1.6). Catalysed by galactokinase: galK (RB602_08405).
2. alpha-D-Galactose 1-phosphate <=> UDP-alpha-D-galactose. UDP-glucose + alpha-D-Galactose 1-phosphate <=> D-Glucose 1-phosphate + UDP-alpha-D-galactose (R00955, EC 2.7.7.12). Catalysed by UDPglucose--hexose-1-phosphate uridylyltransferase: galT (RB602_08410).

Further reactions
* UDP-alpha-D-galactose <=> UDP-glucose. UDP-glucose <=> UDP-alpha-D-galactose (R00291, EC 5.1.3.2). Catalysed by UDP-glucose 4-epimerase: galE (RB602_03390).
* D-Glucose 1-phosphate <=> UDP-glucose. UTP + D-Glucose 1-phosphate <=> Diphosphate + UDP-glucose (R00289, EC 2.7.7.9). Catalysed by UTP--glucose-1-phosphate uridylyltransferase: galU (RB602_13720).

Modules complete in this genome
* UDP-Gal biosynthesis, Gal => UDP-Gal (M00554)
